Organism: Neptunomonas qingdaonensis. Proteins placed by automatic annotation (unreviewed entries).

Sub-pathway: (S)-dihydroorotate from bicarbonate
Step 1 of 3: carbamoyl-phosphate synthase (glutamine-hydrolyzing) (EC 6.3.5.5); glutaminase (EC 3.5.1.2). Genes: carA (SAMN05216175_1203, A0A1I2W0P2)
  hydrogencarbonate + L-glutamine + 2 ATP + H2O = carbamoyl phosphate + L-glutamate + 2 ADP + phosphate + 2 H(+) [RHEA:18633]
  L-glutamine + H2O = L-glutamate + NH4(+) [RHEA:15889]
Step 1 of 3: carbamoyl-phosphate synthase (glutamine-hydrolyzing) (EC 6.3.5.5); carbamoyl-phosphate synthase (ammonia) (EC 6.3.4.16). Genes: carB (SAMN05216175_1204, A0A1I2VXQ6)
  hydrogencarbonate + L-glutamine + 2 ATP + H2O = carbamoyl phosphate + L-glutamate + 2 ADP + phosphate + 2 H(+) [RHEA:18633]
  hydrogencarbonate + NH4(+) + 2 ATP = carbamoyl phosphate + 2 ADP + phosphate + 2 H(+) [RHEA:18029]
Step 2 of 3: aspartate carbamoyltransferase (EC 2.1.3.2). Genes: pyrB (SAMN05216175_101357, A0A1I2M2T8)
  carbamoyl phosphate + L-aspartate = N-carbamoyl-L-aspartate + phosphate + H(+) [RHEA:20013]
Step 3 of 3: dihydroorotase (EC 3.5.2.3). Genes: pyrC (SAMN05216175_103259, A0A1I2P405)
  (S)-dihydroorotate + H2O = N-carbamoyl-L-aspartate + H(+) [RHEA:24296]

Sub-pathway: orotate from (S)-dihydroorotate (quinone route)
Step 1 of 1: dihydroorotate dehydrogenase (quinone) (EC 1.3.5.2). Genes: pyrD (SAMN05216175_10428, A0A1I2PRA7)
  (S)-dihydroorotate + a quinone = orotate + a quinol [RHEA:30187]

Sub-pathway: UMP from orotate
Step 1 of 2: orotate phosphoribosyltransferase (EC 2.4.2.10). Genes: pyrE (SAMN05216175_11624, A0A1I2VFR1)
  orotidine 5'-phosphate + diphosphate = orotate + 5-phospho-alpha-D-ribose 1-diphosphate [RHEA:10380]

Not placed at a step:
Other members. Genes: SAMN05216175_10174 (A0A1I2LJW2)

Pathway: UMP biosynthesis via de novo pathway (pyrimidine metabolism) in Neptunomonas qingdaonensis.
